Tyrosine metabolism - Thalassospira marina
KEGG pathway thac00350
Organism: Thalassospira marina (Prokaryotes > Bacteria > Alphaproteobacteria > Thalassospira)
Projected from a reference pathway through KEGG orthologs, so not all of it need apply to this organism.
Class: Metabolism > Amino acid metabolism

[Tyrosine degradation, tyrosine => homogentisate (module M00044, partly present)]
Step 1: L-Tyrosine <=> 3-(4-Hydroxyphenyl)pyruvate. L-Tyrosine + 2-Oxoglutarate <=> 3-(4-Hydroxyphenyl)pyruvate + L-Glutamate (R00734, EC 2.6.1.1, 2.6.1.9). Catalysed by aspartate aminotransferase: CSC3H3_15435; histidinol-phosphate aminotransferase: CSC3H3_16835.
Step 2: 3-(4-Hydroxyphenyl)pyruvate => Homogentisate. 3-(4-Hydroxyphenyl)pyruvate + Oxygen <=> Homogentisate + CO2 (R02521, EC 1.13.11.27). Catalysed by 4-hydroxyphenylpyruvate dioxygenase: hppD (CSC3H3_21710).
Step 3: Homogentisate => 4-Maleylacetoacetate. Homogentisate + Oxygen <=> 4-Maleylacetoacetate (R02519, EC 1.13.11.5). Catalysed by homogentisate 1,2-dioxygenase: CSC3H3_21750.
Step 4: 4-Maleylacetoacetate => 4-Fumarylacetoacetate. Reaction R03181. No gene is listed for this step.
Step 5: 4-Fumarylacetoacetate => Acetoacetate + Fumarate. Acetoacetate + Fumarate <=> 4-Fumarylacetoacetate + H2O (R01364, EC 3.7.1.2). Catalysed by fumarylacetoacetate (FAA) hydrolase: CSC3H3_21755.

[Further reactions]
  5-Carboxymethyl-2-hydroxymuconate <=> 5-Carboxy-2-oxohept-3-enedioate (R04379, EC 5.3.3.10). Catalysed by 5-carboxymethyl-2-hydroxymuconate isomerase: CSC3H3_00370.
  L-Tyrosine => 3,4-Dihydroxy-L-phenylalanine. L-Tyrosine + Oxygen <=> 3,4-Dihydroxy-L-phenylalanine + H2O (R00731, EC 1.14.18.1). Catalysed by tyrosinase: CSC3H3_01670.
  5,6-Dihydroxyindole => Indole-5,6-quinone. 2 5,6-Dihydroxyindole + Oxygen <=> 2 Indole-5,6-quinone + 2 H2O (R04884, EC 1.14.18.1). Catalysed by tyrosinase: CSC3H3_01670.
  3-Fumarylpyruvate => Pyruvate + Fumarate. 3-Fumarylpyruvate + H2O <=> Fumarate + Pyruvate (R01085, EC 3.7.1.20). Catalysed by fumarylpyruvate hydrolase: CSC3H3_03110.
  L-Tyrosine => Dopaquinone. 3,4-Dihydroxy-L-phenylalanine + L-Tyrosine + Oxygen <=> Dopaquinone + 3,4-Dihydroxy-L-phenylalanine + H2O (R02078, EC 1.14.18.1). Catalysed by tyrosinase: CSC3H3_01670.
  2,4-Dihydroxyhept-2-enedioate => Succinate semialdehyde. Succinate semialdehyde + Pyruvate <=> 2,4-Dihydroxyhept-2-enedioate (R01647, EC 4.1.2.52). Catalysed by 4-hydroxy-2-oxoheptanedioate aldolase: CSC3H3_23535.
  Succinate semialdehyde => Succinate. Succinate semialdehyde + NAD+ + H2O <=> Succinate + NADH + H+ (R00713, EC 1.2.1.16). Catalysed by succinate-semialdehyde dehydrogenase / glutarate-semialdehyde dehydrogenase: gabD (CSC3H3_05505), gabD (CSC3H3_22425).
  Succinate semialdehyde => Succinate. Succinate semialdehyde + NADP+ + H2O <=> Succinate + NADPH + H+ (R00714, EC 1.2.1.16, 1.2.1.79). Catalysed by succinate-semialdehyde dehydrogenase / glutarate-semialdehyde dehydrogenase: gabD.
  3,4-Dihydroxyphenylethyleneglycol <=> 3,4-Dihydroxymandelaldehyde. 3,4-Dihydroxyphenylethyleneglycol + NAD+ <=> 3,4-Dihydroxymandelaldehyde + NADH + H+ (R04880, EC 1.1.1.1). Catalysed by S-(hydroxymethyl)glutathione dehydrogenase / alcohol dehydrogenase: CSC3H3_17365; alcohol dehydrogenase, propanol-preferring: CSC3H3_11425, CSC3H3_15475.
